One subsystem of 9601 (GEMsforTrophicLevels), a genome-scale metabolic model of Pongo abelii: 34 reactions and 10 genes.

1. HMR_2117, EC 1.14.13.-
   H+ + NADPH + O2 + vitamin D3 => calcidiol + H2O + NADP+  (mitochondria)
   Genes: CYP2E1 or ENSPPYG00000013183 or CYP27A1
   Evidence: PMID 7937829

2. HMR_2130, EC 1.14.13.-
   23s,25-dihydroxyvitamin D3 + H2O + NADP+ <=> calcidiol + H+ + NADPH + O2  (mitochondria)
   Genes: CYP2E1 or COQ6
   Evidence: PMID 11012668

3. HMR_2138, EC 1.14.13.126
   calcidiol + H+ + NADPH + O2 => (24R)-24,25-dihydroxycalciol + H2O + NADP+  (mitochondria)
   Genes: CYP24A1
   Evidence: PMID 12466393, 12485911

4. HMR_2140, EC 1.14.13.126
   (24R)-24,25-dihydroxycalciol + H+ + NADH + O2 => calcitetrol + H2O + NAD+  (mitochondria)
   Genes: CYP24A1

5. HMR_2143, EC 1.14.13.-
   calcitetrol + H+ + NADPH + O2 => 24-oxo-1alpha,25-dihydroxyvitamin D3 + 2 H2O + NADP+  (mitochondria)
   Genes: CYP2E1 or COQ6

6. HMR_2145, EC 1.14.13.-
   24-oxo-1alpha,25-dihydroxyvitamin D3 + H+ + NADPH + O2 => 24-oxo-1alpha,23,25-trihydroxyvitamin D3 + H2O + NADP+  (mitochondria)
   Genes: CYP2E1 or COQ6
   Evidence: PMID 11012668

7. HMR_8006
   (24R)-24,25-dihydroxycalciol + H+ + NADPH + O2 => calcitetrol + H2O + NADP+  (mitochondria)

8. RE1309, EC 3.4.24.16
   (24R)-24,25-dihydroxycalciol + H+ + NADH + O2 => 23S,25,26-trihydroxyvitamin D3 + H2O + NAD+  (mitochondria)
   Genes: CYP24A1
   Evidence: PMID 11012668

9. HMR_2134, EC 1.14.13.-
   23S,25,26-trihydroxyvitamin D3 + O2 => 25-hydroxyvitamin D3-26,23-lactol + H2O2  (mitochondria)
   Genes: CYP2E1 or COQ6
   Evidence: PMID 11012668

10. HMR_2136, EC 1.14.13.-
   25-hydroxyvitamin D3-26,23-lactol + O2 => 25-hydroxyvitamin D3-26,23-lactone + H2O2  (mitochondria)
   Genes: CYP2E1 or COQ6
   Evidence: PMID 11012668

11. HMR_8008
   calcidiol + H+ + NADPH + O2 => calcitriol + H2O + NADP+  (mitochondria)
   Genes: CUBN and CYP27B1 and LRP2 and GC

12. HMR_2132, EC 1.14.13.-
   23s,25-dihydroxyvitamin D3 + H+ + NADH + O2 => 23S,25,26-trihydroxyvitamin D3 + H2O + NAD+  (mitochondria)
   Genes: CYP2E1 or COQ6
   Evidence: PMID 11012668

13. HMR_7996, EC 1.14.13.15
   H+ + NADPH + O2 + vitamin D2 => 25-hydroxyvitamin D2 + H2O + NADP+  (mitochondria)
   Genes: ENSPPYG00000013183 or CYP27A1

14. HMR_7999, EC 1.14.13.126
   25-hydroxyvitamin D2 + H+ + NADPH + O2 => 24R,25-dihyoxyvitamin D2 + H2O + NADP+  (mitochondria)
   Genes: CYP24A1

15. HMR_8003
   24R,25-dihyoxyvitamin D2 + H+ + NADPH + O2 => 1-alpha,24R,25-trihydroxyvitamin D2 + H2O + NADP+  (mitochondria)

16. HMR_8004
   25-hydroxyvitamin D2 + H+ + NADPH + O2 => 1-alpha,25-dihydroxyvitamin D2 + H2O + NADP+  (mitochondria)
   Genes: CUBN and CYP27B1 and LRP2 and GC

17. HMR_8005
   1-alpha,25-dihydroxyvitamin D2 + H+ + NADPH + O2 => 1-alpha,24R,25-trihydroxyvitamin D2 + H2O + NADP+  (mitochondria)

18. HMR_8012
   lumisterol 3 <=> previtamin D3  (cytosol)

19. HMR_8011
   previtamin D3 <=> provitamin D3  (cytosol)

20. HMR 2114
   provitamin D3 => vitamin D3  (cytosol)

21. HMR_2115, EC 1.14.13.159
   H+ + NADPH + O2 + vitamin D3 => calcidiol + H2O + NADP+  (cytosol)
   Genes: CYP2R1
   Evidence: PMID 15465040, 7937829

22. HMR_2118, EC 1.14.13.13
   calcidiol + H+ + NADPH + O2 => calcitriol + H2O + NADP+  (cytosol)
   Genes: CUBN and CYP27B1 and LRP2 and GC
   Evidence: PMID 11856765, 12855575

23. HMR_2129, EC 1.14.13.-
   calcidiol + H+ + NADPH + O2 => 23s,25-dihydroxyvitamin D3 + H2O + NADP+  (cytosol)
   Genes: CYP2E1 or COQ6
   Evidence: PMID 11012668

24. HMR_2131, EC 1.14.13.-
   23s,25-dihydroxyvitamin D3 + H+ + NADH + O2 => 23S,25,26-trihydroxyvitamin D3 + H2O + NAD+  (cytosol)
   Genes: CYP2E1 or COQ6
   Evidence: PMID 11012668

25. HMR_2133, EC 1.14.13.-
   23S,25,26-trihydroxyvitamin D3 + O2 => 25-hydroxyvitamin D3-26,23-lactol + H2O2  (cytosol)
   Genes: CYP2E1 or COQ6
   Evidence: PMID 11012668

26. HMR_2135, EC 1.14.13.-
   25-hydroxyvitamin D3-26,23-lactol + O2 => 25-hydroxyvitamin D3-26,23-lactone + H2O2  (cytosol)
   Genes: CYP2E1 or COQ6
   Evidence: PMID 11012668

27. HMR_2137, EC 1.14.13.126
   calcidiol + H+ + NADPH + O2 => (24R)-24,25-dihydroxycalciol + H2O + NADP+  (cytosol)
   Genes: CYP24A1
   Evidence: PMID 12466393, 12485911

28. HMR_2139, EC 1.14.13.126
   (24R)-24,25-dihydroxycalciol + H+ + NADH + O2 => calcitetrol + H2O + NAD+  (cytosol)
   Genes: CYP24A1

29. HMR_2142, EC 1.14.13.-
   calcitetrol + H+ + NADPH + O2 => 24-oxo-1alpha,25-dihydroxyvitamin D3 + 2 H2O + NADP+  (cytosol)
   Genes: CYP2E1 or COQ6

30. HMR_2144, EC 1.14.13.-
   24-oxo-1alpha,25-dihydroxyvitamin D3 + H+ + NADPH + O2 => 24-oxo-1alpha,23,25-trihydroxyvitamin D3 + H2O + NADP+  (cytosol)
   Genes: CYP2E1 or COQ6
   Evidence: PMID 11012668

31. HMR_8014
   previtamin D3 <=> vitamin D3  (cytosol)

32. HMR_8013
   previtamin D3 <=> tachysterol 3  (cytosol)

33. RE3144, EC 2.3.1.16
   NADPH + O2 + 24,25,26,27-Tetranor-23-Oxo-Hydroxyvitamin D3 => calcitroic acid + H2O + NADP+  (cytosol)
   Evidence: PMID 11012668

34. RE3144
   NADPH + O2 + 24,25,26,27-Tetranor-23-Oxo-Hydroxyvitamin D3 => calcitroic acid + H2O + NADP+  (mitochondria)
   Genes: CYP24A1
   Evidence: PMID 11012668

Subsystem: Vitamin D metabolism